Pathway: Propanoate metabolism - Plantibacter flavus
KEGG pathway pflu00640
Organism: Plantibacter flavus (Prokaryotes > Bacteria > Actinomycetota > Plantibacter)
Derived from the reference map by orthology, which does not show that the pathway is active here.
Only part of this genome's gene assignments is listed here.
Class: Metabolism > Carbohydrate metabolism

Reactions:
- (Z)-But-2-ene-1,2,3-tricarboxylate <=> (2S,3R)-3-Hydroxybutane-1,2,3-tricarboxylate. (2S,3R)-3-Hydroxybutane-1,2,3-tricarboxylate <=> (Z)-But-2-ene-1,2,3-tricarboxylate + H2O (R04425, EC 4.2.1.99). Catalysed by aconitate hydratase A / 2-methylisocitrate dehydratase: acnA (BWO91_09910).
- Enzyme N6-(dihydrolipoyl)lysine => Enzyme N6-(lipoyl)lysine. Enzyme N6-(dihydrolipoyl)lysine + NAD+ <=> Enzyme N6-(lipoyl)lysine + NADH + H+ (R07618, EC 1.8.1.4). Catalysed by dihydrolipoyl dehydrogenase: BWO91_09825.
- Succinate <=> Succinyl-CoA. ATP + Succinate + CoA <=> ADP + Orthophosphate + Succinyl-CoA (R00405, EC 6.2.1.5). Catalysed by succinyl-CoA synthetase alpha subunit: BWO91_05755.
- 2-Hydroxybutanoic acid <=> 2-Oxobutanoate. 2-Hydroxybutanoic acid + NAD+ <=> 2-Oxobutanoate + NADH + H+ (R01000, EC 1.1.1.27). Catalysed by L-lactate dehydrogenase: BWO91_18430.

Modules complete in this genome:
- Methylcitrate cycle (M00982)
